Protein translocation > peroxisome > importomer translocation system
Oryza sativa Japonica Group, MapMan bin assignment (MapMan store resource 541)

Identifier: 23.4.1
Parent bin: Protein translocation > peroxisome
Child terms with annotated genes: Protein translocation > peroxisome > importomer translocation system > cargo-receptor system (2); Protein translocation > peroxisome > importomer translocation system > cargo-receptor docking complex (5); Protein translocation > peroxisome > importomer translocation system > receptor monoubiquitination system (4); Protein translocation > peroxisome > importomer translocation system > receptor polyubiquitination system (2); Protein translocation > peroxisome > importomer translocation system > receptor export system (3)

Protein translocation > peroxisome > importomer translocation system > cargo-receptor system (2):
- LOC4328861 (peroxisome biogenesis protein 7)
- LOC4345945 (peroxisome biogenesis protein 5)

Protein translocation > peroxisome > importomer translocation system > cargo-receptor docking complex (5):
- LOC4334349 (peroxisomal (S)-2-hydroxy-acid oxidase GLO1-like)
- LOC4337525 (peroxisomal membrane protein PEX14)
- LOC4339705 (peroxisomal membrane protein PEX14)
- LOC4342419 (peroxisomal membrane protein 13)
- LOC9268894 (peroxisomal membrane protein PEX14)

Protein translocation > peroxisome > importomer translocation system > receptor monoubiquitination system (4):
LOC4330074 LOC4337087 LOC4337369 LOC4348849

Protein translocation > peroxisome > importomer translocation system > receptor polyubiquitination system (2):
LOC4338276, LOC4343871

Protein translocation > peroxisome > importomer translocation system > receptor export system (3):
- LOC4337006 (peroxisomal ATPase PEX6)
- LOC4341980 (protein APEM9)
- LOC_Os08g44240
